Protein biosynthesis > ribosome biogenesis > large ribosomal subunit (LSU) > LSU proteome > component RPL13a
Capsicum annuum, MapMan bin assignment (PLAZA 5.0)

Identifier: 17.1.2.1.14
Parent bin: Protein biosynthesis > ribosome biogenesis > large ribosomal subunit (LSU) > LSU proteome

Genes assigned to this bin (3):
- CAN.G767.44
- CAN.G765.20
- CAN.G500.6
